L-methionine biosynthesis II (plants)

Organism: Zea mays Ky21
Source: MaizeGDB_E2P2_Ky21 E2P2 pathway table (computationally predicted pathway/genome database)

Identifier: PWY-702
Synonyms: L-methionine biosynthesis via O-phospho-homoserine
Pathway class: L-methionine De Novo Biosynthesis
Evidence in the reference record: computational

Summary (from the reference record of this pathway):
Methionine biosynthesis in plants differs from that in microorganisms. O-phospho-homoserine, instead of O-succinyl-homoserine, is the intermediate converting homoserine to cystathionine. Plants can utilize 5-methyltetrahydropteroyltriglutamate, S-methylmethionine, and S-adenosylmethionine as methyl donors in converting homocysteine to methionine.

Reactions in order:
1. L-homoserine + ATP => H+ + O-phospho-L-homoserine + ADP (EC 2.7.1.39; HOMOSERKIN-RXN)
   enzyme: homoserine kinase, encoded by Zm00031ab270470
2. L-cysteine + O-phospho-L-homoserine => L-cystathionine + phosphate (EC 2.5.1.48; CYSPH-RXN)
   enzyme: cystathionine gamma-synthase, encoded by Zm00031ab018970, Zm00031ab046850, Zm00031ab050670, Zm00031ab050680, Zm00031ab407550
3. L-cystathionine => 2-aminoprop-2-enoate + L-homocysteine (EC 4.4.1.8; RXN-15131)
   no enzyme is linked to this step in the database
4. 2-aminoprop-2-enoate => 2-iminopropanoate (RXN-15124; spontaneous)
5. 2-iminopropanoate + H2O => pyruvate + ammonium (EC 3.5.99.10; RXN-15127; spontaneous)
   enzyme: 2-iminobutanoate/2-iminopropanoate deaminase, encoded by Zm00031ab336030
6. 5-methyltetrahydropteroyl tri-L-glutamate + L-homocysteine => tetrahydropteroyl tri-L-glutamate + L-methionine (EC 2.1.1.14; HOMOCYSMET-RXN)
   enzyme: 5-methyltetrahydropteroyltriglutamate--homocysteine S-methyltransferase, encoded by Zm00031ab033830, Zm00031ab054970, Zm00031ab227210
   follows step 3

Genes (10): Zm00031ab270470, Zm00031ab018970, Zm00031ab046850, Zm00031ab050670, Zm00031ab050680, Zm00031ab407550, Zm00031ab336030, Zm00031ab033830, Zm00031ab054970, Zm00031ab227210
